Photosynthesis > photophosphorylation > photosystem II > photosynthetic acclimation > acclimation factor activities > acclimation factor (APE)
Aquilegia oxysepala, MapMan bin assignment (PLAZA 5.0)

Identifier: 1.1.1.5.5.2
Parent bin: Photosynthesis > photophosphorylation > photosystem II > photosynthetic acclimation > acclimation factor activities

Genes assigned to this bin (1):
- Aqoxy3G03922
